Selenocysteinyl-tRNA(Sec) biosynthesis in Mycoplasma miroungigenitalium

Class: Aminoacyl-tRNA biosynthesis. Proteins placed by automatic annotation (unreviewed entries).

Sub-pathway: L-seryl-tRNA(Sec) from L-serine and tRNA(Sec)
Step 1 of 1: serine--tRNA ligase (EC 6.1.1.11). Genes: serS (HLA87_01870, A0A6M4J9B6)
  tRNA(Ser) + L-serine + ATP = L-seryl-tRNA(Ser) + AMP + diphosphate + H(+) [RHEA:12292]
  tRNA(Sec) + L-serine + ATP = L-seryl-tRNA(Sec) + AMP + diphosphate + H(+) [RHEA:42580]
